Organism: Xenopus tropicalis

Receptors in cell-cell communication lists:
1. astn1: listed by ConnectomeDB2025; inferred from the human pair; PMID 30262652
2. [this ligand]: listed by ConnectomeDB2025; inferred from the human pair; PMID 12095980
3. cdh4: listed by ConnectomeDB2025; inferred from the human pair; PMID 10662782

Ligand: cdh2